Organism: Ophiostoma piceae UAMH 11346. Proteins placed by automatic annotation (unreviewed entries).

Sub-pathway: 5-aminolevulinate from glycine
Step 1 of 1: 5-aminolevulinate synthase (EC 2.3.1.37). Genes: F503_07938 (S3C3D9)
  succinyl-CoA + glycine + H(+) = 5-aminolevulinate + CO2 + CoA [RHEA:12921]

Sub-pathway: coproporphyrinogen-III from 5-aminolevulinate
Step 1 of 4: porphobilinogen synthase (EC 4.2.1.24). Genes: F503_05705 (S3DAP0)
  2 5-aminolevulinate = porphobilinogen + 2 H2O + H(+) [RHEA:24064]
Step 4 of 4: uroporphyrinogen decarboxylase (EC 4.1.1.37). Genes: F503_04818 (S3CTE3)
  uroporphyrinogen III + 4 H(+) = coproporphyrinogen III + 4 CO2 [RHEA:19865]
  uroporphyrinogen I + 4 H(+) = coproporphyrinogen I + 4 CO2 [RHEA:31239]

Not placed at a step:
Other members. Genes: F503_01912 (S3BQP1), F503_08384 (S3CHN4), F503_00432 (S3D354)

Pathway: protoporphyrin-IX biosynthesis (porphyrin-containing compound metabolism) in Ophiostoma piceae UAMH 11346.
